A KEGG organism pathway
Organism: Planococcus koreensis (Prokaryotes > Bacteria > Bacilli > Planococcus)
The steps and any description are KEGG's general ones. This genome's genes are matched to them by orthology.
Only part of this genome's gene assignments is listed here.

Reactions:
Succinate <=> Fumarate. Quinone + Succinate <=> Hydroquinone + Fumarate (R02164, EC 1.3.5.1). Catalysed by succinate dehydrogenase flavoprotein subunit: sdhA (ACM1PH_18155).
Butanoyl-CoA => Crotonoyl-CoA. Butanoyl-CoA + FAD <=> FADH2 + Crotonoyl-CoA (R01175, EC 1.3.8.1). Catalysed by butyryl-CoA dehydrogenase: ACM1PH_07220.

Name of this pathway: Butanoate metabolism - Planococcus koreensis
KEGG pathway pkw00650
Class: Metabolism > Carbohydrate metabolism
